UMP biosynthesis via de novo pathway in Seinonella peptonophila

Class: Pyrimidine metabolism. Proteins placed by automatic annotation (unreviewed entries).

Sub-pathway: (S)-dihydroorotate from bicarbonate
Step 1 of 3: carbamoyl-phosphate synthase (glutamine-hydrolyzing) (EC 6.3.5.5); glutaminase (EC 3.5.1.2). Genes: carA (SAMN05444392_10274, A0A1M4UXW2)
  hydrogencarbonate + L-glutamine + 2 ATP + H2O = carbamoyl phosphate + L-glutamate + 2 ADP + phosphate + 2 H(+) [RHEA:18633]
  L-glutamine + H2O = L-glutamate + NH4(+) [RHEA:15889]
Step 1 of 3: carbamoyl-phosphate synthase (glutamine-hydrolyzing) (EC 6.3.5.5); carbamoyl-phosphate synthase (ammonia) (EC 6.3.4.16). Genes: carB (SAMN05444392_10273, A0A1M4UXP3)
  hydrogencarbonate + L-glutamine + 2 ATP + H2O = carbamoyl phosphate + L-glutamate + 2 ADP + phosphate + 2 H(+) [RHEA:18633]
  hydrogencarbonate + NH4(+) + 2 ATP = carbamoyl phosphate + 2 ADP + phosphate + 2 H(+) [RHEA:18029]
Step 2 of 3: aspartate carbamoyltransferase (EC 2.1.3.2). Genes: SAMN05444392_101173 (A0A1M4SW94)
  carbamoyl phosphate + L-aspartate = N-carbamoyl-L-aspartate + phosphate + H(+) [RHEA:20013]
Step 3 of 3: dihydroorotase (EC 3.5.2.3). Genes: pyrC (SAMN05444392_10275, A0A1M4UXZ5)
  (S)-dihydroorotate + H2O = N-carbamoyl-L-aspartate + H(+) [RHEA:24296]

Sub-pathway: orotate from (S)-dihydroorotate (quinone route)
Step 1 of 1: dihydroorotate dehydrogenase (quinone) (EC 1.3.5.2); dihydroorotate dehydrogenase (NAD(+)) (EC 1.3.1.14). Genes: pyrD (SAMN05444392_10597, A0A1M4XNG1)
  (S)-dihydroorotate + a quinone = orotate + a quinol [RHEA:30187]
  (S)-dihydroorotate + NAD(+) = orotate + NADH + H(+) [RHEA:13513]

Sub-pathway: UMP from orotate
Step 1 of 2: orotate phosphoribosyltransferase (EC 2.4.2.10). Genes: pyrE (SAMN05444392_10271, A0A1M4UXN0)
  orotidine 5'-phosphate + diphosphate = orotate + 5-phospho-alpha-D-ribose 1-diphosphate [RHEA:10380]
Step 2 of 2: orotidine-5'-phosphate decarboxylase (EC 4.1.1.23). Genes: pyrF (SAMN05444392_10272, A0A1M4UXV3)
  orotidine 5'-phosphate + H(+) = UMP + CO2 [RHEA:11596]
